L-leucine biosynthesis in Larkinella terrae

Class: Amino-acid biosynthesis. Proteins placed by automatic annotation (unreviewed entries).

Sub-pathway: L-leucine from 3-methyl-2-oxobutanoate
Step 2 of 4: 3-isopropylmalate dehydratase (EC 4.2.1.33). Genes: leuC (GJJ30_31695, A0A7K0EVP0), leuD (GJJ30_31710, A0A7K0EVQ7)
  (2R,3S)-3-isopropylmalate = (2S)-2-isopropylmalate [RHEA:32287]
Step 3 of 4: 3-isopropylmalate dehydrogenase (EC 1.1.1.85). Genes: leuB (GJJ30_31715, A0A7K0EVP4)
  (2R,3S)-3-isopropylmalate + NAD(+) = 4-methyl-2-oxopentanoate + CO2 + NADH [RHEA:32271]
Step 4 of 4: branched-chain-amino-acid transaminase (EC 2.6.1.42). Genes: GJJ30_29255 (A0A7K0EUC2)
  L-leucine + 2-oxoglutarate = 4-methyl-2-oxopentanoate + L-glutamate [RHEA:18321]
  L-isoleucine + 2-oxoglutarate = (S)-3-methyl-2-oxopentanoate + L-glutamate [RHEA:24801]
  L-valine + 2-oxoglutarate = 3-methyl-2-oxobutanoate + L-glutamate [RHEA:24813]
